Tetrahydrofolate biosynthesis in Mycolicibacterium fluoranthenivorans

Class: Cofactor biosynthesis. Proteins placed by automatic annotation (unreviewed entries).

Sub-pathway: 2-amino-4-hydroxy-6-hydroxymethyl-7,8-dihydropteridine diphosphate from 7,8-dihydroneopterin triphosphate
Step 3 of 4: dihydroneopterin aldolase (EC 4.1.2.25); 7,8-dihydroneopterin oxygenase (EC 1.13.11.81). Genes: FHU31_005010 (A0A7X5U3Y6)
  7,8-dihydroneopterin = 6-hydroxymethyl-7,8-dihydropterin + glycolaldehyde [RHEA:10540]
  7,8-dihydroneopterin + O2 = 7,8-dihydroxanthopterin + glycolaldehyde + formate + H(+) [RHEA:45332]
Step 4 of 4: 2-amino-4-hydroxy-6-hydroxymethyldihydropteridine diphosphokinase (EC 2.7.6.3). Genes: FHU31_005009 (A0A7X5U432)
  6-hydroxymethyl-7,8-dihydropterin + ATP = (7,8-dihydropterin-6-yl)methyl diphosphate + AMP + H(+) [RHEA:11412]

Sub-pathway: 7,8-dihydrofolate from 2-amino-4-hydroxy-6-hydroxymethyl-7,8-dihydropteridine diphosphate and 4-aminobenzoate
Step 1 of 2: dihydropteroate synthase (EC 2.5.1.15). Genes: FHU31_005011 (A0A7X5ZFA9)
  (7,8-dihydropterin-6-yl)methyl diphosphate + 4-aminobenzoate = 7,8-dihydropteroate + diphosphate [RHEA:19949]

Sub-pathway: 5,6,7,8-tetrahydrofolate from 7,8-dihydrofolate
Step 1 of 1: dihydrofolate reductase (EC 1.5.1.3). Genes: FHU31_002536 (A0A7X5TZE7)
  (6S)-5,6,7,8-tetrahydrofolate + NADP(+) = 7,8-dihydrofolate + NADPH + H(+) [RHEA:15009]

Not placed at a step:
Other members. Genes: FHU31_005558 (A0A7X5U549)
